FAD biosynthesis in Micromonospora sediminicola

Class: Cofactor biosynthesis. Proteins placed by automatic annotation (unreviewed entries).

Sub-pathway: FAD from FMN
Step 1 of 1: FAD synthase (EC 2.7.7.2); riboflavin kinase (EC 2.7.1.26). Genes: GA0070622_5219 (A0A1A9BGC1)
  FMN + ATP + H(+) = FAD + diphosphate [RHEA:17237]
  riboflavin + ATP = FMN + ADP + H(+) [RHEA:14357]
